Organism: Mycobacterium senuense. Proteins placed by automatic annotation (unreviewed entries).

Member: 3-hydroxyisobutyrate dehydrogenase (EC 1.1.1.31). Genes: mmsB_1 (MSEN_00080, A0A7I9XEW5)
  3-hydroxy-2-methylpropanoate + NAD(+) = 2-methyl-3-oxopropanoate + NADH + H(+) [RHEA:17681]

Pathway: L-valine degradation (amino-acid degradation) in Mycobacterium senuense.
